Ubiquinone biosynthesis in Labrus bergylta

Class: Cofactor biosynthesis. Proteins placed by automatic annotation (unreviewed entries).

Member: 2-methoxy-6-polyprenyl-1,4-benzoquinol methylase (EC 2.1.1.201). Genes: COQ5 (A0A3Q3LPG5)
  a 2-methoxy-6-(all-trans-polyprenyl)benzene-1,4-diol + S-adenosyl-L-methionine = a 5-methoxy-2-methyl-3-(all-trans-polyprenyl)benzene-1,4-diol + S-adenosyl-L-homocysteine + H(+) [RHEA:28286]
Member: 4-hydroxybenzoate polyprenyltransferase (EC 2.5.1.39). Genes: COQ2 (A0A3Q3GLB3)
  an all-trans-polyprenyl diphosphate + 4-hydroxybenzoate = a 4-hydroxy-3-(all-trans-polyprenyl)benzoate + diphosphate [RHEA:44504]
  all-trans-decaprenyl diphosphate + 4-hydroxybenzoate = 4-hydroxy-3-(all-trans-decaprenyl)benzoate + diphosphate [RHEA:44564]
  all-trans-nonaprenyl diphosphate + 4-hydroxybenzoate = 4-hydroxy-3-(all-trans-nonaprenyl)benzoate + diphosphate [RHEA:17709]
Member: 4-hydroxybenzoate polyprenyltransferase (EC 2.5.1.39). Genes: ENSLBEG00000018211.1 (A0A3Q3FY49)
  all-trans-decaprenyl diphosphate + 4-hydroxybenzoate = 4-hydroxy-3-(all-trans-decaprenyl)benzoate + diphosphate [RHEA:44564]
  menadiol + (2E,6E,10E)-geranylgeranyl diphosphate = menaquinol-4 + diphosphate [RHEA:74083]
Member: 3-demethoxyubiquinol 3-hydroxylase (EC 1.14.99.60). Genes: COQ7 (A0A3Q3GQF2)
  a 5-methoxy-2-methyl-3-(all-trans-polyprenyl)benzene-1,4-diol + AH2 + O2 = a 3-demethylubiquinol + A + H2O [RHEA:50908]
Member: 4-hydroxy-3-methoxy-5-polyprenylbenzoate decarboxylase (EC 4.1.1.130). Genes: COQ4 (A0A3Q3FVR3)
  a 4-hydroxy-3-methoxy-5-(all-trans-polyprenyl)benzoate + H(+) = a 2-methoxy-6-(all-trans-polyprenyl)phenol + CO2 [RHEA:81179]
Member: 2-methoxy-6-polyprenylphenol 4-hydroxylase (EC 1.14.15.46); 4-hydroxy-3-polyprenylbenzoate 5-hydroxylase (EC 1.14.15.45). Genes: COQ6 (A0A3Q3E7H4)
  a 2-methoxy-6-(all-trans-polyprenyl)phenol + 2 reduced [2Fe-2S]-[ferredoxin] + O2 + 2 H(+) = a 2-methoxy-6-(all-trans-polyprenyl)benzene-1,4-diol + 2 oxidized [2Fe-2S]-[ferredoxin] + H2O [RHEA:81183]
  a 4-hydroxy-3-(all-trans-polyprenyl)benzoate + 2 reduced [2Fe-2S]-[ferredoxin] + O2 + 2 H(+) = a 3,4-dihydroxy-5-(all-trans-polyprenyl)benzoate + 2 oxidized [2Fe-2S]-[ferredoxin] + H2O [RHEA:81195]
Other members. Genes: ENSLBEG00000007351.1 (A0A3Q3EPW6), ENSLBEG00000009605.1 (A0A3Q3EYL2)
